KDO(2)-lipid A biosynthesis in Methylobacter tundripaludum

Class: Glycolipid biosynthesis. Proteins placed by automatic annotation (unreviewed entries).

Other members. Genes: acpP (B0F88_11088, A0A2S6HGF9)
